Propanoyl-CoA degradation in Ancylobacter tetraedralis

Class: Metabolic intermediate metabolism. Proteins placed by automatic annotation (unreviewed entries).

Sub-pathway: succinyl-CoA from propanoyl-CoA
Step 1 of 3: propionyl-CoA carboxylase (EC 6.4.1.3). Genes: FHS55_000215 (A0A839Z1Z2)
  propanoyl-CoA + hydrogencarbonate + ATP = (S)-methylmalonyl-CoA + ADP + phosphate + H(+) [RHEA:23720]
